Organism: Jatropha curcas
Source: PlantRegMap (part 1 of 3)
Method: promoter scan with the factor's binding motif, no further support

Genes with the motif in their promoter (4584):
Jcr4S00948.50, Jcr4S16797.10, Jcr4S00898.40, Jcr4S05485.10, Jcr4U38620.30, Jcr4S05774.10, Jcr4S07351.30, Jcr4S11401.20, Jcr4S00151.10, Jcr4S21168.40, Jcr4S08031.50, Jcr4S16005.10, Jcr4S00914.40, Jcr4S01483.20, Jcr4S07715.10, Jcr4S09606.20, Jcr4S03081.20, Jcr4S01675.30, Jcr4S27492.10, Jcr4S02890.10, Jcr4S05125.20, Jcr4U29876.10, Jcr4S05584.40, Jcr4S07331.60, Jcr4S17645.10,
Jcr4S01646.20, Jcr4S02674.60, Jcr4S00059.170, Jcr4S27012.10, Jcr4S00578.30, Jcr4S02109.20, Jcr4S00409.60, Jcr4S11921.10, Jcr4S11436.20, Jcr4S03900.30, Jcr4S09668.20, Jcr4U33302.10, Jcr4S00725.30, Jcr4S02924.50, Jcr4S13882.20, Jcr4S28527.10, Jcr4S02743.20, Jcr4S17787.10, Jcr4S17682.10, Jcr4S00034.220, Jcr4S00002.300, Jcr4S00094.130, Jcr4S00003.410, Jcr4S04458.20, Jcr4S13893.10,
Jcr4S00306.30, Jcr4S11050.30, Jcr4S25023.10, Jcr4S01567.20, Jcr4S00616.60, Jcr4S08262.10, Jcr4S00936.30, Jcr4S12974.10, Jcr4U33365.10, Jcr4S00685.50, Jcr4S25920.10, Jcr4S11433.20, Jcr4S16278.40, Jcr4S16059.10, Jcr4S23363.10, Jcr4S00035.140, Jcr4S02977.20, Jcr4S00050.40, Jcr4S04629.30, Jcr4S00210.20, Jcr4U31380.10, Jcr4U33552.10, Jcr4S02751.70, Jcr4S05579.40, Jcr4S08412.10,
Jcr4S15587.10, Jcr4S10638.20, Jcr4S13516.20, Jcr4S06816.20, Jcr4S00013.140, Jcr4S23104.20, Jcr4S02041.30, Jcr4S11515.10, Jcr4S01222.40, Jcr4S03665.50, Jcr4S25527.10, Jcr4S13065.20, Jcr4U30335.10, Jcr4S05926.20, Jcr4S01506.30, Jcr4S02843.140, Jcr4S01613.70, Jcr4S01769.30, Jcr4S28299.10, Jcr4S01139.50, Jcr4S19304.10, Jcr4S26127.10, Jcr4S08201.20, Jcr4S00619.50, Jcr4S00691.40,
Jcr4S23173.10, Jcr4S00381.60, Jcr4S02745.20, Jcr4S12180.10, Jcr4S06827.30, Jcr4S17664.10, Jcr4S05528.10, Jcr4S06822.10, Jcr4S16617.10, Jcr4S11010.20, Jcr4S07317.30, Jcr4S02324.20, Jcr4S00259.100, Jcr4U31628.10, Jcr4S00686.90, Jcr4U29923.10, Jcr4S02034.30, Jcr4U38867.10, Jcr4S03995.30, Jcr4S02350.30, Jcr4S02769.50, Jcr4S12199.10, Jcr4U29921.30, Jcr4S02811.10, Jcr4S00329.50,
Jcr4S02668.40, Jcr4S12959.40, Jcr4S21299.10, Jcr4S04462.60, Jcr4S07634.20, Jcr4U36679.10, Jcr4S11643.10, Jcr4S01479.20, Jcr4S02838.20, Jcr4S28398.20, Jcr4S06527.10, Jcr4S00197.50, Jcr4S08004.20, Jcr4S00570.90, Jcr4S05777.20, Jcr4S02287.20, Jcr4S21119.10, Jcr4S15095.10, Jcr4S00712.150, Jcr4S23381.10, Jcr4S00131.110, Jcr4S06214.20, Jcr4S14868.20, Jcr4S04722.30, Jcr4S00811.120,
Jcr4U31606.20, Jcr4S01752.120, Jcr4S16214.10, Jcr4S06264.40, Jcr4S05712.20, Jcr4S13158.20, Jcr4S13025.10, Jcr4U34936.20, Jcr4S00745.120, Jcr4S19731.20, Jcr4U35157.20, Jcr4S00591.130, Jcr4S27315.10, Jcr4S03534.30, Jcr4S02313.30, Jcr4S02985.60, Jcr4S13657.10, Jcr4S01666.60, Jcr4S00387.180, Jcr4S01740.30, Jcr4S20015.20, Jcr4S02827.10, Jcr4S00524.10, Jcr4S03753.30, Jcr4S08005.20,
Jcr4S21263.20, Jcr4S19423.10, Jcr4S00027.210, Jcr4S26136.30, Jcr4S13767.10, Jcr4S01777.50, Jcr4S20279.20, Jcr4S09339.10, Jcr4S27876.30, Jcr4S12539.30, Jcr4S00913.40, Jcr4S02270.30, Jcr4U28757.10, Jcr4S12740.10, Jcr4S00100.220, Jcr4S11438.40, Jcr4S05969.20, Jcr4S21502.10, Jcr4S01653.60, Jcr4S10244.10, Jcr4S03691.10, Jcr4S01158.20, Jcr4S25745.10, Jcr4S08386.10, Jcr4S00836.30,
Jcr4S02083.20, Jcr4S09759.10, Jcr4S10100.20, Jcr4S02481.40, Jcr4S03639.30, Jcr4S00233.30, Jcr4U38630.10, Jcr4S01901.60, Jcr4S00131.150, Jcr4S20134.30, Jcr4S08552.30, Jcr4S06252.30, Jcr4S01503.10, Jcr4S02840.40, Jcr4S00438.10, Jcr4S26888.20, Jcr4S04739.30, Jcr4S06379.20, Jcr4S09705.40, Jcr4U31014.20, Jcr4S00105.10, Jcr4U28896.40, Jcr4S16897.20, Jcr4S00198.110, Jcr4S02463.20,
Jcr4S01213.50, Jcr4U32638.10, Jcr4S05565.10, Jcr4S16794.20, Jcr4S27016.10, Jcr4U30192.10, Jcr4S05316.30, Jcr4S13394.20, Jcr4S01573.50, Jcr4S09954.10, Jcr4S00704.60, Jcr4S06321.20, Jcr4S04946.20, Jcr4S05961.30, Jcr4S09514.30, Jcr4S04732.40, Jcr4S07263.30, Jcr4S02655.50, Jcr4S01557.20, Jcr4S00164.10, Jcr4S03953.10, Jcr4S13087.10, Jcr4S01166.40, Jcr4S22602.10, Jcr4S06387.10,
Jcr4S26821.10, Jcr4S21287.10, Jcr4S00704.70, Jcr4S10803.10, Jcr4S26053.20, Jcr4S26944.20, Jcr4S13087.20, Jcr4S16333.10, Jcr4S16243.20, Jcr4S01181.50, Jcr4S20737.50, Jcr4S00256.60, Jcr4S04583.30, Jcr4S25925.10, Jcr4S02384.20, Jcr4S04878.50, Jcr4S03163.10, Jcr4S12616.20, Jcr4S13235.10, Jcr4S12376.10, Jcr4S09376.30, Jcr4S16470.20, Jcr4S08532.30, Jcr4S08338.30, Jcr4S00619.70,
Jcr4S24198.10, Jcr4U31082.30, Jcr4S28157.10, Jcr4S21404.30, Jcr4U38566.10, Jcr4S21493.20, Jcr4S02603.40, Jcr4S22234.10, Jcr4S02750.20, Jcr4S01423.30, Jcr4S06803.10, Jcr4S03957.40, Jcr4U28881.30, Jcr4S03448.30, Jcr4U38416.20, Jcr4S02119.10, Jcr4S27925.20, Jcr4S09068.40, Jcr4S01962.90, Jcr4S10906.10, Jcr4S08544.10, Jcr4S20172.10, Jcr4S00582.110, Jcr4S11091.30, Jcr4S13922.10,
Jcr4S08193.30, Jcr4S13778.30, Jcr4S13870.10, Jcr4S00432.40, Jcr4S00007.260, Jcr4S02362.80, Jcr4S00610.40, Jcr4S21404.10, Jcr4S04617.30, Jcr4S06044.30, Jcr4S00072.110, Jcr4S04942.10, Jcr4S02335.10, Jcr4S03823.10, Jcr4S18192.20, Jcr4S04792.20, Jcr4S01232.20, Jcr4S01554.80, Jcr4S01616.20, Jcr4S07979.10, Jcr4S16605.10, Jcr4S00323.50, Jcr4S08484.10, Jcr4S06903.10, Jcr4S00326.70,
Jcr4S01823.40, Jcr4S09659.30, Jcr4S01580.20, Jcr4S21022.10, Jcr4U31537.10, Jcr4S00617.100, Jcr4S13785.50, Jcr4S04091.30, Jcr4S00480.60, Jcr4S02860.50, Jcr4S00616.90, Jcr4S08406.10, Jcr4S21129.10, Jcr4S01150.50, Jcr4S05779.30, Jcr4S01747.40, Jcr4U30680.10, Jcr4S09715.10, Jcr4S06784.50, Jcr4S06428.10, Jcr4U28854.10, Jcr4S21600.20, Jcr4S01784.40, Jcr4S00027.200, Jcr4S27476.10,
Jcr4S04999.10, Jcr4S06147.10, Jcr4S20820.10, Jcr4S15725.20, Jcr4S07681.10, Jcr4S00217.30, Jcr4S01690.10, Jcr4S04127.10, Jcr4S03094.20, Jcr4S15496.20, Jcr4S05819.20, Jcr4S04757.10, Jcr4S13643.30, Jcr4S00401.110, Jcr4S15807.40, Jcr4S07212.20, Jcr4S03297.30, Jcr4S06351.40, Jcr4S09110.10, Jcr4S01230.30, Jcr4S02256.80, Jcr4S16063.40, Jcr4U30468.10, Jcr4S01099.20, Jcr4S16514.10,
Jcr4S04755.10, Jcr4S02196.30, Jcr4S16048.30, Jcr4S12516.20, Jcr4S04041.40, Jcr4S00717.70, Jcr4S03927.10, Jcr4S16959.20, Jcr4S00227.100, Jcr4S27223.10, Jcr4U32506.10, Jcr4S09356.20, Jcr4S04913.40, Jcr4S01392.20, Jcr4S01359.20, Jcr4S00006.160, Jcr4S21511.10, Jcr4S11635.10, Jcr4S05253.10, Jcr4S06187.10, Jcr4S03522.10, Jcr4S04197.10, Jcr4S12952.10, Jcr4S13643.40, Jcr4U31271.20,
Jcr4S10992.20, Jcr4S13695.20, Jcr4S08523.10, Jcr4S01676.50, Jcr4S02196.70, Jcr4S25476.40, Jcr4S03687.10, Jcr4U34530.10, Jcr4S00232.80, Jcr4S13063.30, Jcr4S00708.50, Jcr4S07765.10, Jcr4S14174.20, Jcr4S01955.50, Jcr4U29371.10, Jcr4S03805.10, Jcr4U30017.10, Jcr4S00082.40, Jcr4S22547.10, Jcr4S04285.30, Jcr4S01026.40, Jcr4S15329.10, Jcr4S11308.30, Jcr4S20521.30, Jcr4S07426.20,
Jcr4S00661.120, Jcr4S09460.10, Jcr4S08012.20, Jcr4S00493.20, Jcr4S02541.20, Jcr4S00619.80, Jcr4S11075.20, Jcr4S12903.10, Jcr4S00700.20, Jcr4S10886.20, Jcr4S21302.30, Jcr4U29713.10, Jcr4S02890.40, Jcr4S18751.10, Jcr4S11091.40, Jcr4S10290.20, Jcr4S00898.30, Jcr4S08218.30, Jcr4S16951.20, Jcr4S01651.10, Jcr4S19104.10, Jcr4S00139.160, Jcr4S00198.120, Jcr4S05272.40, Jcr4S02039.40,
Jcr4S14203.10, Jcr4S13811.20, Jcr4S02445.40, Jcr4S07220.20, Jcr4S01778.20, Jcr4S20522.20, Jcr4S00279.130, Jcr4S01474.40, Jcr4S10964.20, Jcr4S01164.50, Jcr4S06997.10, Jcr4U31678.20, Jcr4S11208.30, Jcr4S08109.10, Jcr4S00126.110, Jcr4S02339.60, Jcr4S01317.20, Jcr4S13425.10, Jcr4S00433.20, Jcr4S01237.30, Jcr4S01426.60, Jcr4S00137.160, Jcr4S23844.10, Jcr4S00575.30, Jcr4S02566.20,
Jcr4S03513.80, Jcr4S06874.10, Jcr4S11265.30, Jcr4S24770.10, Jcr4S00707.90, Jcr4S09472.10, Jcr4U32593.10, Jcr4S02652.70, Jcr4S00466.130, Jcr4U34334.10, Jcr4S14167.10, Jcr4S16809.20, Jcr4S00682.40, Jcr4S13362.10, Jcr4S00346.80, Jcr4S07159.10, Jcr4S16178.30, Jcr4S01141.40, Jcr4S00745.90, Jcr4S06062.20, Jcr4S11014.30, Jcr4S01810.30, Jcr4S01958.20, Jcr4S00574.60, Jcr4S15213.20,
Jcr4S05455.10, Jcr4S26405.10, Jcr4S00628.130, Jcr4S18134.10, Jcr4S10695.10, Jcr4S08629.20, Jcr4S00940.20, Jcr4S08336.30, Jcr4S00175.80, Jcr4S16468.10, Jcr4S09774.30, Jcr4S28333.10, Jcr4S20415.20, Jcr4S11136.20, Jcr4S03846.30, Jcr4S09327.20, Jcr4S06166.40, Jcr4S00192.90, Jcr4S27106.10, Jcr4S03628.10, Jcr4S00691.20, Jcr4S20365.20, Jcr4S11491.20, Jcr4S11410.30, Jcr4S04848.30,
Jcr4S00164.20, Jcr4S08422.20, Jcr4S01692.10, Jcr4S26668.10, Jcr4S09806.30, Jcr4S21145.10, Jcr4S13120.30, Jcr4S00405.40, Jcr4S10989.10, Jcr4S02733.20, Jcr4S26653.10, Jcr4S26855.10, Jcr4S00175.40, Jcr4S09777.30, Jcr4S21291.10, Jcr4S01529.40, Jcr4S23694.10, Jcr4S23924.10, Jcr4U33469.10, Jcr4U31137.10, Jcr4S04828.50, Jcr4S02561.20, Jcr4S04273.20, Jcr4U32913.10, Jcr4S00843.100,
Jcr4S16547.10, Jcr4S07877.10, Jcr4S06626.10, Jcr4S01404.40, Jcr4S00012.50, Jcr4S08738.10, Jcr4S03536.10, Jcr4S01323.30, Jcr4S04951.10, Jcr4S17340.10, Jcr4S00886.10, Jcr4S00752.20, Jcr4S21111.20, Jcr4S01285.110, Jcr4S12978.10, Jcr4S01431.40, Jcr4S04248.60, Jcr4S03913.50, Jcr4S02156.30, Jcr4S02243.10, Jcr4S01017.70, Jcr4S02387.20, Jcr4S03587.20, Jcr4S07682.10, Jcr4S00699.90,
Jcr4S00005.110, Jcr4U30270.10, Jcr4U31733.10, Jcr4S13343.20, Jcr4U34984.10, Jcr4U31391.20, Jcr4S02502.40, Jcr4S00842.40, Jcr4S09420.10, Jcr4S10738.10, Jcr4U29290.20, Jcr4S05980.30, Jcr4S11184.30, Jcr4S13581.30, Jcr4S05739.40, Jcr4S09721.20, Jcr4S00021.90, Jcr4S06463.10, Jcr4S00072.30, Jcr4S04455.20, Jcr4S02867.50, Jcr4S00049.80, Jcr4S10762.40, Jcr4S20465.10, Jcr4S02411.10,
Jcr4S07837.10, Jcr4S16726.30, Jcr4S14146.20, Jcr4S01113.20, Jcr4S00253.110, Jcr4S16882.10, Jcr4S11081.10, Jcr4S09247.30, Jcr4U30904.10, Jcr4S00739.10, Jcr4S22575.10, Jcr4S25694.30, Jcr4S06315.20, Jcr4S21485.20, Jcr4S20903.10, Jcr4S00260.10, Jcr4S20395.10, Jcr4S01167.30, Jcr4S03224.50, Jcr4S01308.40, Jcr4U33168.10, Jcr4S00050.100, Jcr4S13079.10, Jcr4S03475.30, Jcr4U31564.10,
Jcr4S05720.10, Jcr4S16863.20, Jcr4S04834.10, Jcr4S08550.20, Jcr4S00752.160, Jcr4S12990.10, Jcr4S04311.20, Jcr4S03635.50, Jcr4S05715.20, Jcr4S00012.10, Jcr4S14272.10, Jcr4S00138.80, Jcr4S28097.10, Jcr4S00008.360, Jcr4S27347.10, Jcr4S00312.70, Jcr4S02143.20, Jcr4U33232.10, Jcr4S06194.20, Jcr4S00003.280, Jcr4S02650.30, Jcr4S00194.20, Jcr4S08357.30, Jcr4S04160.10, Jcr4S26685.10,
Jcr4S00360.90, Jcr4S02476.40, Jcr4S04529.20, Jcr4S09873.50, Jcr4S23191.10, Jcr4S27146.30, Jcr4S06041.10, Jcr4S14705.10, Jcr4S15401.10, Jcr4U37969.10, Jcr4U36438.10, Jcr4S27862.40, Jcr4S19239.10, Jcr4S20525.10, Jcr4S00573.40, Jcr4S06181.20, Jcr4S00446.60, Jcr4S01056.20, Jcr4S00472.140, Jcr4S00895.60, Jcr4S00424.90, Jcr4S05255.60, Jcr4S27046.20, Jcr4S07874.10, Jcr4S03147.20,
Jcr4S19617.10, Jcr4S27065.20, Jcr4U30966.10, Jcr4S05921.20, Jcr4S27539.20, Jcr4U28989.30, Jcr4U28941.10, Jcr4S05372.20, Jcr4S06248.20, Jcr4S01654.40, Jcr4S00087.210, Jcr4S00862.20, Jcr4S00070.80, Jcr4S01398.40, Jcr4S10519.40, Jcr4U35954.10, Jcr4S17202.10, Jcr4S20572.10, Jcr4S01577.40, Jcr4S00168.10, Jcr4S07702.20, Jcr4S06366.30, Jcr4S08496.20, Jcr4S11533.40, Jcr4S00636.30,
Jcr4S16807.30, Jcr4S06045.50, Jcr4S12842.10, Jcr4S27037.10, Jcr4S12558.10, Jcr4S03491.20, Jcr4S15905.20, Jcr4S08093.10, Jcr4S02719.30, Jcr4S01658.20, Jcr4S00378.30, Jcr4S28652.30, Jcr4S07223.40, Jcr4U28871.30, Jcr4S01752.130, Jcr4S00149.100, Jcr4S02196.90, Jcr4S00844.20, Jcr4S02748.30, Jcr4S10036.10, Jcr4U38106.10, Jcr4S08049.20, Jcr4S22169.10, Jcr4S18671.20, Jcr4S12134.20,
Jcr4S12254.20, Jcr4S02619.20, Jcr4S06329.10, Jcr4S01111.70, Jcr4S06633.10, Jcr4S03099.30, Jcr4U35427.10, Jcr4S00005.20, Jcr4S01177.40, Jcr4S15311.20, Jcr4S04900.30, Jcr4U35762.10, Jcr4U33588.10, Jcr4S02540.40, Jcr4S21405.30, Jcr4S00715.60, Jcr4S05205.10, Jcr4S05117.20, Jcr4S01633.10, Jcr4S16659.10, Jcr4S02532.60, Jcr4S15867.10, Jcr4S12782.10, Jcr4S02319.30, Jcr4S06804.10,
Jcr4S01352.40, Jcr4S04353.20, Jcr4U31181.20, Jcr4S04660.10, Jcr4S00117.170, Jcr4S01379.60, Jcr4S01552.20, Jcr4S00126.30, Jcr4S07060.30, Jcr4S01646.30, Jcr4U29030.10, Jcr4S07358.30, Jcr4S02542.20, Jcr4S06578.20, Jcr4S19553.20, Jcr4S25559.10, Jcr4U29687.10, Jcr4S08193.10, Jcr4S00940.30, Jcr4S00337.10, Jcr4S00955.30, Jcr4S02201.20, Jcr4S20307.30, Jcr4S20930.10, Jcr4S08792.10,
Jcr4S00091.180, Jcr4S02521.30, Jcr4S21263.10, Jcr4S24527.10, Jcr4S23207.10, Jcr4S16615.60, Jcr4S06574.10, Jcr4S10091.10, Jcr4S02643.60, Jcr4S12172.10, Jcr4S00256.20, Jcr4S20042.10, Jcr4S00282.90, Jcr4S03453.30, Jcr4S04198.20, Jcr4S14674.20, Jcr4S23782.10, Jcr4S00545.30, Jcr4S08252.30, Jcr4S02981.20, Jcr4S08203.20, Jcr4S00208.160, Jcr4S26254.10, Jcr4S05320.30, Jcr4S01212.20,
Jcr4S09922.30, Jcr4S00716.10, Jcr4S16221.10, Jcr4S02914.50, Jcr4S04342.10, Jcr4S24519.10, Jcr4S00340.80, Jcr4S02170.50, Jcr4U28980.20, Jcr4U29499.10, Jcr4S17769.10, Jcr4S04574.20, Jcr4S20484.10, Jcr4S09686.40, Jcr4S01003.120, Jcr4S00631.70, Jcr4S00650.30, Jcr4S10156.10, Jcr4S08000.20, Jcr4S04012.10, Jcr4S02805.90, Jcr4S13775.30, Jcr4S01574.50, Jcr4S09035.10, Jcr4S00049.140,
Jcr4S13619.20, Jcr4S15180.10, Jcr4S13423.20, Jcr4S16047.20, Jcr4S07999.10, Jcr4S05567.40, Jcr4S00969.50, Jcr4S00872.40, Jcr4S01171.70, Jcr4S15880.30, Jcr4S25880.10, Jcr4S19741.10, Jcr4S03070.30, Jcr4S25791.20, Jcr4S00616.40, Jcr4S06473.20, Jcr4S01310.20, Jcr4S01567.40, Jcr4S00604.40, Jcr4S06471.10, Jcr4S01291.70, Jcr4S00168.160, Jcr4S12318.10, Jcr4S00672.20, Jcr4S21319.10,
Jcr4S22375.10, Jcr4S00739.80, Jcr4S08796.10, Jcr4S03437.20, Jcr4S24891.10, Jcr4S00848.80, Jcr4S00122.170, Jcr4S11093.10, Jcr4S13213.30, Jcr4S26892.20, Jcr4S00909.100, Jcr4S17040.30, Jcr4U37236.10, Jcr4S06653.20, Jcr4S21042.10, Jcr4S06432.10, Jcr4S13113.40, Jcr4S00842.10, Jcr4S00312.100, Jcr4S08165.20, Jcr4S01416.20, Jcr4S00096.220, Jcr4S24868.10, Jcr4S04200.20, Jcr4S15897.20,
Jcr4S02441.10, Jcr4S06251.10, Jcr4S08847.10, Jcr4S07999.40, Jcr4S00344.50, Jcr4S14425.10, Jcr4S00063.200, Jcr4S00232.40, Jcr4S07154.30, Jcr4S03298.10, Jcr4S01654.20, Jcr4S00562.70, Jcr4S28240.10, Jcr4S06165.10, Jcr4S19724.10, Jcr4S03506.10, Jcr4S26002.10, Jcr4S02158.70, Jcr4S03325.30, Jcr4S04300.10, Jcr4S01236.50, Jcr4U30655.20, Jcr4S05553.10, Jcr4S05177.10, Jcr4S20231.20,
Jcr4S00051.120, Jcr4S15707.20, Jcr4U29658.20, Jcr4S05896.30, Jcr4S22541.10, Jcr4S00534.40, Jcr4S13171.20, Jcr4S01060.60, Jcr4S03116.10, Jcr4S05166.20, Jcr4S00135.180, Jcr4S00326.80, Jcr4U35357.10, Jcr4S01231.30, Jcr4S13850.30, Jcr4S22777.10, Jcr4S00773.10, Jcr4S06073.40, Jcr4S25617.10, Jcr4S01147.30, Jcr4S08551.10, Jcr4S14369.40, Jcr4S21493.30, Jcr4S07322.20, Jcr4S11602.30,
Jcr4S00014.110, Jcr4S08091.20, Jcr4S01519.50, Jcr4S13793.30, Jcr4S10823.20, Jcr4S19238.10, Jcr4S04411.10, Jcr4S04318.40, Jcr4S04358.10, Jcr4S01291.80, Jcr4S09785.30, Jcr4S02363.10, Jcr4U35888.10, Jcr4S05548.10, Jcr4S01283.10, Jcr4S13149.20, Jcr4S06965.10, Jcr4S11093.40, Jcr4S23737.10, Jcr4S19451.10, Jcr4S02595.20, Jcr4U34365.10, Jcr4S00585.30, Jcr4S17358.10, Jcr4S01726.30,
Jcr4S21380.20, Jcr4S12812.10, Jcr4S06706.30, Jcr4S00096.170, Jcr4S00036.240, Jcr4S00161.120, Jcr4S08128.10, Jcr4S15910.10, Jcr4U30174.10, Jcr4S27130.10, Jcr4S00878.10, Jcr4S02691.20, Jcr4S08546.10, Jcr4S06975.50, Jcr4S00092.70, Jcr4S00344.20, Jcr4U33231.10, Jcr4S00077.160, Jcr4S17038.10, Jcr4S20118.20, Jcr4S28606.10, Jcr4S12999.20, Jcr4S05238.50, Jcr4S08183.60, Jcr4S04038.20,
Jcr4S18076.10, Jcr4S13934.10, Jcr4S13113.20, Jcr4S12859.50, Jcr4S04119.10, Jcr4U32356.10, Jcr4S07038.20, Jcr4S02364.20, Jcr4S14864.20, Jcr4S15889.20, Jcr4S02539.80, Jcr4S01312.40, Jcr4U33392.10, Jcr4S27571.20, Jcr4S16202.10, Jcr4S00982.160, Jcr4S01682.20, Jcr4S06146.50, Jcr4S00139.60, Jcr4S00059.150, Jcr4S10975.20, Jcr4S26914.10, Jcr4U30631.10, Jcr4S00170.200, Jcr4S00149.40,
Jcr4S00377.60, Jcr4U30876.10, Jcr4S00907.60, Jcr4S09005.10, Jcr4S06937.10, Jcr4S00258.30, Jcr4S00356.100, Jcr4U33444.10, Jcr4S04918.10, Jcr4S21497.10, Jcr4S00211.90, Jcr4S26590.20, Jcr4S04178.30, Jcr4S01322.70, Jcr4S00913.20, Jcr4S01714.20, Jcr4S00304.20, Jcr4S00126.10, Jcr4S01215.30, Jcr4S05493.20, Jcr4S00852.30, Jcr4S08352.20, Jcr4S00011.10, Jcr4S07111.40, Jcr4S08997.10,
Jcr4U35651.20, Jcr4S04391.10, Jcr4S00768.80, Jcr4U34133.10, Jcr4S21590.10, Jcr4U31046.10, Jcr4S02801.20, Jcr4S04166.30, Jcr4S00650.10, Jcr4S02043.20, Jcr4S28367.20, Jcr4S02130.40, Jcr4S01818.80, Jcr4S20305.20, Jcr4S04316.10, Jcr4U31021.50, Jcr4S00269.110, Jcr4S25541.10, Jcr4S02214.30, Jcr4S21372.20, Jcr4S01788.20, Jcr4U33603.10, Jcr4S00969.60, Jcr4S01847.40, Jcr4S03544.40,
Jcr4S20187.10, Jcr4S25476.10, Jcr4S00057.110, Jcr4S05786.10, Jcr4S25753.10, Jcr4S05343.10, Jcr4S07682.50, Jcr4S16605.20, Jcr4S01692.20, Jcr4S08015.30, Jcr4S10618.10, Jcr4U36389.10, Jcr4U29152.10, Jcr4S02371.40, Jcr4S02554.40, Jcr4S09929.10, Jcr4S12182.10, Jcr4S18400.10, Jcr4S20749.20, Jcr4S01405.70, Jcr4S00215.40, Jcr4S02253.50, Jcr4S03164.30, Jcr4U34545.10, Jcr4S05156.10,
Jcr4S26415.10, Jcr4U29102.10, Jcr4S21454.10, Jcr4S28422.40, Jcr4S08836.10, Jcr4S27815.10, Jcr4S17540.10, Jcr4S00340.110, Jcr4S06161.20, Jcr4S01363.10, Jcr4S08626.10, Jcr4S17499.20, Jcr4S11551.40, Jcr4S05183.20, Jcr4S02654.10, Jcr4S16812.20, Jcr4S09734.20, Jcr4S00418.70, Jcr4S12644.10, Jcr4S17021.10, Jcr4S19215.10, Jcr4S00635.30, Jcr4S08473.50, Jcr4S10803.20, Jcr4S16746.10,
Jcr4S00489.100, Jcr4S01563.30, Jcr4S00628.100, Jcr4S27373.20, Jcr4S07876.10, Jcr4S00079.130, Jcr4S24862.10, Jcr4S13532.20, Jcr4S02377.20, Jcr4S00674.30, Jcr4S12653.10, Jcr4S07919.10, Jcr4S02781.50, Jcr4S17355.10, Jcr4S01269.30, Jcr4S00402.60, Jcr4S10304.10, Jcr4S18458.10, Jcr4S00343.50, Jcr4S05308.50, Jcr4S08690.10, Jcr4S01952.30, Jcr4S16294.30, Jcr4S00092.20, Jcr4S01099.10,
Jcr4U31736.20, Jcr4S16519.10, Jcr4S06304.40, Jcr4S01495.10, Jcr4S02838.60, Jcr4S28424.10, Jcr4S26978.10, Jcr4S00781.60, Jcr4U33659.10, Jcr4S05072.20, Jcr4S03746.60, Jcr4S06130.20, Jcr4U38930.10, Jcr4S15588.10, Jcr4S00086.100, Jcr4S16574.10, Jcr4S13892.10, Jcr4S26163.20, Jcr4S00387.40, Jcr4S03486.30, Jcr4S05309.10, Jcr4S02822.20, Jcr4S12983.20, Jcr4S04128.20, Jcr4S15907.10,
Jcr4S08000.10, Jcr4S12954.20, Jcr4S01621.90, Jcr4S00542.100, Jcr4S01054.40, Jcr4S10916.10, Jcr4U31182.20, Jcr4S05024.20, Jcr4S00383.10, Jcr4S26196.10, Jcr4S19076.20, Jcr4S03900.20, Jcr4S03818.40, Jcr4S07494.60, Jcr4S10919.10, Jcr4S21138.10, Jcr4S00907.10, Jcr4S12966.20, Jcr4S15684.10, Jcr4U34724.10, Jcr4S03458.30, Jcr4S02954.10, Jcr4U29702.10, Jcr4S08578.20, Jcr4U29076.10,
Jcr4S11418.10, Jcr4S11117.10, Jcr4S19520.10, Jcr4S27609.10, Jcr4S00900.40, Jcr4S04999.20, Jcr4S01597.40, Jcr4U30100.10, Jcr4S09145.20, Jcr4S11804.10, Jcr4S23545.10, Jcr4S05718.30, Jcr4S10926.30, Jcr4S02230.10, Jcr4S06278.10, Jcr4S06491.20, Jcr4S26999.10, Jcr4S03236.40, Jcr4S20629.10, Jcr4S01146.70, Jcr4S00721.40, Jcr4S14856.20, Jcr4S00538.60, Jcr4S01119.30, Jcr4S27965.20,
Jcr4S21345.10, Jcr4S03161.70, Jcr4S01610.10, Jcr4S03971.40, Jcr4S10317.20, Jcr4S03309.10, Jcr4S20661.20, Jcr4S21465.20, Jcr4S01777.10, Jcr4S01315.10, Jcr4S01269.70, Jcr4S16594.10, Jcr4S00386.70, Jcr4S00080.60, Jcr4S06258.60, Jcr4S07831.10, Jcr4S10216.10, Jcr4S06019.10, Jcr4S15415.10, Jcr4S01684.40, Jcr4S04399.10, Jcr4S25768.20, Jcr4S00249.110, Jcr4S00126.40, Jcr4S04674.40,
Jcr4S15819.20, Jcr4S00433.10, Jcr4S07955.20, Jcr4S00225.100, Jcr4S00008.270, Jcr4S16028.10, Jcr4S07112.10, Jcr4S00241.40, Jcr4S11461.20, Jcr4S19847.10, Jcr4U37045.10, Jcr4S04235.30, Jcr4S13565.10, Jcr4U31011.30, Jcr4S02560.60, Jcr4S00262.70, Jcr4U30584.10, Jcr4S00995.10, Jcr4S00859.30, Jcr4S02667.20, Jcr4S04866.10, Jcr4S04455.30, Jcr4S03892.50, Jcr4S17586.10, Jcr4S06323.40,
Jcr4S05779.40, Jcr4S00528.100, Jcr4S00664.60, Jcr4U29179.30, Jcr4S03140.50, Jcr4S26865.20, Jcr4U29062.10, Jcr4S28452.20, Jcr4S00632.10, Jcr4U31973.10, Jcr4S03205.10, Jcr4U29370.10, Jcr4S09348.10, Jcr4S20991.20, Jcr4S01346.30, Jcr4S04488.10, Jcr4S02308.70, Jcr4S00141.230, Jcr4S01122.70, Jcr4S15777.10, Jcr4S16892.20, Jcr4S27269.10, Jcr4S16581.10, Jcr4S04603.20, Jcr4S14840.20,
Jcr4S07070.30, Jcr4S02897.30, Jcr4S04994.20, Jcr4S01346.10, Jcr4S01620.30, Jcr4U29105.10, Jcr4S08306.10, Jcr4S02266.10, Jcr4S01391.10, Jcr4U38769.10, Jcr4S20424.10, Jcr4S14595.10, Jcr4S18336.20, Jcr4S04819.10, Jcr4S00081.10, Jcr4S06975.40, Jcr4S00092.80, Jcr4S02965.20, Jcr4S01538.20, Jcr4S05754.20, Jcr4S13140.10, Jcr4S20641.30, Jcr4S07192.10, Jcr4S04415.30, Jcr4S16522.20,
Jcr4S11204.10, Jcr4U32850.10, Jcr4S13946.10, Jcr4S01171.60, Jcr4S00453.50, Jcr4S06028.10, Jcr4S12528.10, Jcr4S01158.70, Jcr4S13172.10, Jcr4S15738.10, Jcr4S02354.40, Jcr4U32373.10, Jcr4S00067.30, Jcr4S07645.20, Jcr4S26316.10, Jcr4S00740.20, Jcr4S16522.10, Jcr4S13058.40, Jcr4S01493.20, Jcr4S15074.10, Jcr4S05435.10, Jcr4S09600.20, Jcr4U29046.40, Jcr4S11929.20, Jcr4S13467.10,
Jcr4S00665.80, Jcr4S19399.20, Jcr4S00795.100, Jcr4S17161.10, Jcr4S05206.20, Jcr4S09539.30, Jcr4S10963.30, Jcr4S02146.30, Jcr4S11206.10, Jcr4S05699.10, Jcr4S01269.20, Jcr4S25603.10, Jcr4S06616.20, Jcr4S05723.10, Jcr4S10984.10, Jcr4S21344.30, Jcr4S00743.10, Jcr4S00448.10, Jcr4S06761.30, Jcr4S13149.10, Jcr4S01944.90, Jcr4U33739.10, Jcr4S00307.90, Jcr4S11055.60, Jcr4S16099.30,
Jcr4U32604.10, Jcr4S20229.20, Jcr4S02205.40, Jcr4S02927.10, Jcr4S10546.10, Jcr4S09399.30, Jcr4S03280.20, Jcr4S27026.10, Jcr4S01908.40, Jcr4S28077.10, Jcr4S00167.130, Jcr4S07711.10, Jcr4U31199.20, Jcr4S00613.50, Jcr4S00277.30, Jcr4S07218.10, Jcr4S20049.20, Jcr4S00090.90, Jcr4S14196.10, Jcr4U29433.10, Jcr4U29476.10, Jcr4S13045.30, Jcr4S03430.20, Jcr4U30916.30, Jcr4S02026.30,
Jcr4S09262.30, Jcr4S10446.10, Jcr4S02009.30, Jcr4S03406.60, Jcr4S03444.10, Jcr4S00329.40, Jcr4S02320.40, Jcr4S05852.10, Jcr4S11031.20, Jcr4S18223.10, Jcr4S08934.20, Jcr4S05426.20, Jcr4S03396.40, Jcr4S07625.20, Jcr4S04203.10, Jcr4S00146.160, Jcr4S01921.40, Jcr4S03116.50, Jcr4S06478.20, Jcr4U32514.10, Jcr4S09960.20, Jcr4S27345.10, Jcr4S11951.20, Jcr4S00002.130, Jcr4S20074.20,
Jcr4S00312.130, Jcr4S11461.10, Jcr4S01546.40, Jcr4S00829.20, Jcr4S03289.50, Jcr4S00328.160, Jcr4S04000.30, Jcr4S04777.10, Jcr4S01707.10, Jcr4S01290.50, Jcr4S00460.40, Jcr4S07305.10, Jcr4S05824.20, Jcr4S12896.10, Jcr4S02106.40, Jcr4S27236.10, Jcr4S21302.10, Jcr4S16922.10, Jcr4S04945.20, Jcr4S00867.110, Jcr4U28903.20, Jcr4S01676.40, Jcr4S12876.10, Jcr4S11363.20, Jcr4S02566.10,
Jcr4S06639.30, Jcr4S01962.80, Jcr4S13294.10, Jcr4U30683.10, Jcr4S02247.20, Jcr4S00027.130, Jcr4S11225.10, Jcr4S03392.10, Jcr4U29583.10, Jcr4S20415.10, Jcr4U33492.10, Jcr4S01431.20, Jcr4U34295.10, Jcr4S12339.20, Jcr4S04139.100, Jcr4S09755.10, Jcr4S09348.50, Jcr4S12833.10, Jcr4S15979.10, Jcr4S12306.10, Jcr4S04197.20, Jcr4S00540.110, Jcr4S00898.70, Jcr4S00385.60, Jcr4S03681.40,
Jcr4S02824.20, Jcr4U29532.10, Jcr4S17857.10, Jcr4S00865.70, Jcr4S14407.10, Jcr4S02145.30, Jcr4S19865.10, Jcr4S00708.10, Jcr4S03810.50, Jcr4S14233.30, Jcr4S07147.20, Jcr4S03640.10, Jcr4S01850.20, Jcr4S05186.10, Jcr4S09776.10, Jcr4S02013.40, Jcr4S04410.40, Jcr4S01567.30, Jcr4S00333.60, Jcr4S00364.70, Jcr4S00386.60, Jcr4S10651.10, Jcr4S05896.20, Jcr4U28893.10, Jcr4S15017.10,
Jcr4S20945.20, Jcr4S20746.10, Jcr4S01381.10, Jcr4S01664.10, Jcr4S01480.30, Jcr4S26953.10, Jcr4S13113.30, Jcr4S14270.10, Jcr4S27606.10, Jcr4S05647.20, Jcr4S20302.10, Jcr4S08354.10, Jcr4U33337.10, Jcr4S00002.240, Jcr4S02869.80, Jcr4S01800.10, Jcr4S00100.150, Jcr4S06946.10, Jcr4U30654.20, Jcr4S20530.10, Jcr4S19260.10, Jcr4S00591.60, Jcr4U37792.20, Jcr4S11516.30, Jcr4S26925.20,
Jcr4S08202.10, Jcr4S16472.10, Jcr4S00775.30, Jcr4S05980.10, Jcr4S16055.10, Jcr4S02545.10, Jcr4S25125.10, Jcr4S27030.10, Jcr4S02762.60, Jcr4S00606.30, Jcr4S13916.30, Jcr4S01937.10, Jcr4S00770.80, Jcr4S26831.10, Jcr4S26565.30, Jcr4S06785.60, Jcr4S16134.10, Jcr4S06081.40, Jcr4S04872.30, Jcr4S06926.10, Jcr4S02373.60, Jcr4S00512.70, Jcr4U31772.10, Jcr4S00781.70, Jcr4S11410.40,
Jcr4S00575.80, Jcr4S02781.40, Jcr4S00166.30, Jcr4U30993.20, Jcr4S20167.20, Jcr4S04643.20, Jcr4U32925.10, Jcr4S16877.50, Jcr4U36063.10, Jcr4S01207.20, Jcr4S03475.10, Jcr4S13448.10, Jcr4S14159.20, Jcr4S04209.20, Jcr4S09847.10, Jcr4S03176.20, Jcr4S16850.20, Jcr4S15637.20, Jcr4S13669.10, Jcr4S04156.30, Jcr4S09717.20, Jcr4S04365.10, Jcr4S00219.70, Jcr4S02357.80, Jcr4S12236.10

Regulon: Jcr4S00053.270 targets
